676723722 targets
Sisymbrium irio, PlantRegMap

Method: promoter motif matches that lie in conserved elements or pass the FunTFBS conservation filter

Targets with a functional binding site (FunTFBS) (39):
676774780, 676761478, 676761280, 676774812, 676754284, 676719366, 676744314, 676793810, 676780762, 676761618, 676744292, 676716396, 676722596, 676709342, 676772074, 676781050, 676788906, 676760168, 676739554, 676739482, 676780736, 676709446, 676773268, 676791036, 676712102,
676759344, 676774028, 676736888, 676744316, 676716398, 676764206, 676779274, 676728514, 676781350, 676787164, 676777620, 676744002, 676707908, 676782604

Targets with a motif in a conserved element (330):
676725970 676712384 676781612 676749108 676737238 676746762 676726932 676733720 676734956 676789042 676737380 676708758 676782496 676765692 676728292 676725172 676786192 676749666 676752306 676730702 676710066 676721282 676789872 676749856 676778844
676756586 676734612 676778922 676773246 676721418 676715222 676715896 676792400 676723704 676709772 676786078 676754538 676756388 676746108 676725552 676749164 676722872 676782786 676744922 676737536 676734646 676774674 676788388 676789170 676714828
676760804 676728538 676787102 676721036 676794852 676794632 676756062 676783934 676752172 676737952 676742586 676740086 676792640 676740284 676786282 676712760 676779204 676755008 676778016 676752308 676761450 676784162 676765104 676731136 676721930
676708744 676720420 676744290 676723038 676740692 676757386 676710806 676729986 676782378 676739114 676720884 676776600 676759808 676718094 676758098 676775172 676723292 676738032 676734834 676766728 676759714 676714364 676757358 676731770 676729164
676771502 676721280 676721942 676780372 676768090 676793818 676762460 676725680 676708448 676754980 676723296 676728506 676723918 676783326 676791798 676742120 676742216 676709286 676730944 676709214 676774520 676734896 676774582 676794882 676771390
676731024 676720882 676714342 676762362 676756116 676710984 676733950 676757620 676746530 676750492 676718018 676754884 676762262 676713874 676711174 676751956 676789464 676725280 676789694 676746318 676743000 676728010 676712588 676735694 676730922
676759854 676767150 676756786 676732506 676751994 676765462 676765480 676789638 676755526 676726220 676710094 676721776 676751258 676759568 676787678 676742966 676786268 676757408 676733504 676721700 676771704 676755172 676777914 676767492 676731188
676755538 676724028 676743814 676765198 676713276 676752454 676785974 676721112 676718622 676743096 676783426 676781428 676737832 676756734 676715462 676721132 676708502 676737118 676727990 676723238 676751974 676786168 676745972 676742896 676754172
676709380 676727982 676787882 676735862 676751908 676780832 676789586 676760820 676727570 676792004 676736952 676708920 676736434 676762878 676729300 676753012 676786598 676782670 676759194 676717210 676735710 676764048 676727476 676754668 676737768
676727188 676721142 676782538 676774384 676789110 676766470 676748864 676754760 676769598 676744872 676772538 676750596 676739496 676767250 676723082 676720558 676720816 676749670 676785560 676708982 676759860 676721328 676758878 676741608 676726736
676765066 676766466 676743666 676721884 676756550 676741682 676765068 676741748 676709842 676732396 676717948 676727356 676708308 676753344 676724564 676729490 676742274 676731320 676744274 676730128 676708374 676719176 676749662 676776706 676756384
676749840 676731846 676723496 676767252 676772292 676724244 676743702 676764142 676777696 676789880 676766288 676743818 676779588 676740232 676760616 676784048 676769024 676747200 676766404 676787932 676788258 676730180 676785786 676725222 676758540
676728022 676723390 676782344 676720988 676744702 676782274 676766336 676786288 676753776 676793512 676717928 676723472 676756124 676753468 676729124 676756122 676773798 676722018 676746158 676756490 676749754 676783596 676720916 676749740 676744140
676778866 676723204 676755970 676715048 676753790
